Gut microbiome atlas model msp_0989: Tryptophan metabolism
Organism: unclassified Coprococcus (metagenomic species pangenome msp_0989)
9 reactions.
The model file names no subsystems; reactions are grouped by the subsystem or pathway that their identifiers have in BiGG, VMH, KEGG or MetaCyc, so a group may be only a fragment of its pathway.

1. L-Tryptophan:oxygen 2-oxidoreductase(decarboxylating) (rxn00479), EC 1.13.12.3
   O2 + L-Tryptophan -> H2O + CO2 + Indole-3-acetamide  (cytosol)

2. Indole-3-acetamide amidohydrolase (rxn02222), EC 3.5.1.4
   H2O + Indole-3-acetamide -> NH3 + Indoleacetate  (cytosol)

3. 3-Indoleacetonitrile aminohydrolase (rxn02219), EC 3.5.5.1
   2 H2O + 3-Indoleacetonitrile <-> NH3 + Indoleacetate  (cytosol)

4. N-Formylanthranilate amidohydrolase (rxn00729), EC 3.5.1.9
   H2O + Formylanthranilate <-> Formate + H+ + Anthranilate  (cytosol)

5. N-Formyl-L-kynurenine amidohydrolase (rxn01437), EC 3.5.1.9
   H2O + N-Formylkynurenine <-> Formate + H+ + L-Kynurenine  (cytosol)

6. Aryl-formylamine amidohydrolase (rxn03362), EC 3.5.1.9
   H2O + 5-Hydroxy-N-formylkynurenine <-> Formate + H+ + 5-Hydroxykynurenine  (cytosol)

7. 2-Oxoadipate:lipoamde 2-oxidoreductase(decarboxylating and (rxn01418), EC 1.2.4.2, 1.8.1.4, 2.3.1.61
   NAD + CoA + 2-Oxoadipate -> NADH + CO2 + Glutaryl-CoA  (cytosol)

8. Indol-3-yl-pyruvate carboxy-lyase (rxn01450), EC 4.1.1.43, 4.1.1.74, 4.1.1.28
   H+ + Indolepyruvate -> CO2 + Indoleacetaldehyde  (cytosol)

9. Hydorogen-peroxide:hydrogen-peroxide oxidoreductase (rxn11962), EC 1.11.1.6
   4 O2 + 2 3-Hydroxyanthranilate -> 2 H2O2 + 2 O2- + Cinnavalininate  (cytosol)